Organism: Helianthus annuus
Source: MapMan bin assignment (PLAZA 5.0)

Genes assigned to this bin (6):
HanXRQChr04g0099291, HanXRQChr16g0515271, HanXRQChr11g0331531, HanXRQChr13g0387721, HanXRQChr06g0171561, HanXRQChr11g0335281

MapMan bin: RNA processing > RNA surveillance > mRNA deadenylation-dependent decay > mRNA decay factor (PAT1)
Identifier: 16.4.2.5
Parent bin: RNA processing > RNA surveillance > mRNA deadenylation-dependent decay
